Sucrose metabolism in Geobacillus genomosp. 3

Class: Glycan biosynthesis. Proteins placed by automatic annotation (unreviewed entries).

Other members. Genes: M493_18085 (S5ZTC4)
